# Coenzyme metabolism > S-adenosyl methionine (SAM) cycle > S-adenosyl methionine synthetase

Organism: Oropetium thomaeum
Source: MapMan bin assignment (PLAZA 5.0)

Genes assigned to this bin (3):
- Ot_Chr3_g22266
- Ot_Chr3_gn33921
- Ot_Chr5_g15452

Identifier: 7.3.1
Parent bin: Coenzyme metabolism > S-adenosyl methionine (SAM) cycle
